A KEGG organism pathway
Organism: Bubalus bubalis (water buffalo) (Eukaryotes > Animals > Mammals > Artiodactyla)
The steps and any description are KEGG's general ones. This genome's genes are matched to them by orthology.

Interactions and regulation (reference wiring, genes placed by orthology)
* AMFR activates the complex of UBA52 group (UBA52, RPS27A, UBB, UBC, 102410983 [RP-L40e], 102414937 [RP-S27Ae], 112579681 [RP-S27Ae], 112584441 [RP-S27Ae]) + MFN1 group (MFN1, MFN2, RHOT1, RHOT2, FKBP8, TOMM70) by ubiquitination.
* SMURF2/SMURF1 activates the complex of UBA52 group + MFN1 group by ubiquitination.
* TRAF2 activates the complex of UBA52 group + MFN1 group by ubiquitination.
* AMBRA1 activates PINK1 and HUWE1.
* PINK1 activates BCL2L1/102411013 [BCL2L1] by phosphorylation.
* BCL2L1/102411013 [BCL2L1] inhibits PGAM5.
* PGAM5 inhibits FUNDC1/102390415 [FUNDC1] by dephosphorylation.
* FUNDC1/102390415 [FUNDC1] binds GABARAPL2 group (GABARAPL2, GABARAPL1, GABARAP, MAP1LC3C, MAP1LC3B, MAP1LC3A).
* HUWE1 activates the complex of UBA52 group + MFN1 group by ubiquitination.
* The complex of PINK1 + TOMM40L/TOMM40 + TOMM70 + TOMM20 group (TOMM20, TOMM20L, 102390631 [TOM20], 102392514 [TOM20], 102401181 [TOM20], 102411469 [TOM20], 102415244 [TOM20], 123465346 [TOM20]) + TOMM7 activates ARIH1 and BECN2/BECN1.
* The complex of PINK1 + TOMM40L/TOMM40 + TOMM70 + TOMM20 group + TOMM7 activates PRKN by phosphorylation.
* ARIH1 activates the complex of UBA52 group + MFN1 group by ubiquitination.
* PRKN activates the complex of UBA52 group + MFN1 group by ubiquitination.
* PRKN inhibits MFN2.
* MFN2 binds OPA1.
* MUL1 activates the complex of UBA52 group + MFN1 group by ubiquitination.
* TBK1 activates SQSTM1, CALCOCO2 and OPTN by phosphorylation.
* CALCOCO2 binds GABARAPL2 group.
* SQSTM1 binds GABARAPL2 group.
* OPTN binds GABARAPL2 group.
* USP8 activates PRKN.
* USP15 inhibits MFN1 group.
* MFN1 group binds TAX1BP1, SQSTM1, CALCOCO2, OPTN and NBR1.
* TAX1BP1 binds GABARAPL2 group.
* NBR1 binds GABARAPL2 group.
* USP30 inhibits MFN1 group.
* CSNK2A2/CSNK2A1/CSNK2B inhibits FUNDC1/102390415 [FUNDC1] by phosphorylation.
* SRC inhibits FUNDC1/102390415 [FUNDC1] by phosphorylation.
* ULK1 activates FUNDC1/102390415 [FUNDC1], BNIP3 and BNIP3L by phosphorylation.
* BNIP3L binds GABARAPL2 group.
* BNIP3 binds GABARAPL2 group.
* EIF2AK3 phosphorylates EIF2S1.
* EIF2S1 activates ATF4/112580290 [ATF4].
* ATF4/112580290 [ATF4] induces expression of PRKN.
* KRAS group (KRAS, NRAS, MRAS, RRAS, RRAS2, 112587129 [HRAS], 102399225 [RRAS]) indirectly activates HIF1A.
* HIF1A induces expression of BNIP3 and BNIP3L.
* MAPK8/MAPK10/MAPK9 activates JUN by phosphorylation.
* E2F1 induces expression of BNIP3.
* RELA represses expression of BNIP3.
* BCL2L13 binds GABARAPL2 group.
* FKBP8 binds GABARAPL2 group.
* MUL1 binds GABARAPL2 group.
* SAMM50 binds GABARAPL2 group.
* PHB2 binds GABARAPL2 group.
* NLRX1 binds GABARAPL2 group.
* MTX1/MTX3/MTX2 binds GABARAPL2 group.
* FOXO3 activates CITED2.
* CITED2 represses expression of BNIP3L.
* SP1 induces expression of BNIP3L.
* TP53 induces expression of BNIP3L.
* RABGEF1 activates RAB5A/RAB5B/RAB5C.
* The complex of MON1B/MON1A + CCZ1 activates RAB7A/RAB7B/102402085 [RAB7A].
* PRKN indirectly activates MITF, TFEB and TFE3.
* FIS1 activates TBC1D15/TBC1D17.
* TBC1D15/TBC1D17 activates RAB7A/RAB7B/102402085 [RAB7A].

Genes
* 112587129: GTPase HRas-like [K02833]
* UBA52 (102405730): ubiquitin-60S ribosomal protein L40 [K02927]
* 102410983: ubiquitin-large subunit ribosomal protein L40e [K02927]
* RPS27A (102391818): ubiquitin-40S ribosomal protein S27a [K02977]
* 102414937: ubiquitin-40S ribosomal protein S27a [K02977]
* 112579681: ubiquitin-40S ribosomal protein S27a-like [K02977]
* 112584441: ubiquitin-40S ribosomal protein S27a-like [K02977]
* CSNK2A2 (102405357): casein kinase II subunit alpha' isoform X3 [K03097; EC 2.7.11.1]
* CSNK2A1 (102406114): casein kinase II subunit alpha isoform X1 [K03097; EC 2.7.11.1]
* CSNK2B (102389565): casein kinase II subunit beta [K03115]
* TRAF2 (102395129): TNF receptor-associated factor 2 isoform X2 [K03173; EC 2.3.2.27]
* EIF2S1 (102411180): eukaryotic translation initiation factor 2 subunit 1 [K03237]
* ATF4 (102393344): cyclic AMP-dependent transcription factor ATF-4 [K04374]
* 112580290: cyclic AMP-dependent transcription factor ATF-4-like [K04374]
* MAPK8 (102393434): mitogen-activated protein kinase 8 isoform X2 [K04440; EC 2.7.11.24]
* MAPK10 (102396572): mitogen-activated protein kinase 10 isoform X2 [K04440; EC 2.7.11.24]
* MAPK9 (102403452): mitogen-activated protein kinase 9 isoform X5 [K04440; EC 2.7.11.24]
* JUN (102405224): transcription factor AP-1 [K04448]
* TP53 (102402069): cellular tumor antigen p53 isoform X1 [K04451]
* PRKN (102406619): E3 ubiquitin-protein ligase parkin isoform X4 [K04556; EC 2.3.2.31]
* 102411013: bcl-2-like protein 1 [K04570]
* BCL2L1 (102416581): bcl-2-like protein 1 [K04570]
* SMURF2 (102390486): E3 ubiquitin-protein ligase SMURF2 isoform X2 [K04678; EC 2.3.2.26]
* SMURF1 (102399491): E3 ubiquitin-protein ligase SMURF1 isoform X4 [K04678; EC 2.3.2.26]
* SP1 (102392142): transcription factor Sp1 isoform X1 [K04684]
* RELA (102397938): transcription factor P65 [K04735]
* TBK1 (102403644): serine/threonine-protein kinase TBK1 isoform X1 [K05410; EC 2.7.11.10]
* PINK1 (102401425): serine/threonine-protein kinase PINK1, mitochondrial [K05688; EC 2.7.11.1]
* SRC (102410133): proto-oncogene tyrosine-protein kinase Src isoform X2 [K05704; EC 2.7.10.2]
* MFN2 (102398468): mitofusin-2 [K06030; EC 3.6.5.-]
* SAMM50 (102409647): sorting and assembly machinery component 50 homolog [K07277]
* KRAS (102392995): GTPase KRas isoform X2 [K07827]
* NRAS (102399487): GTPase NRas isoform X2 [K07828]
* RRAS (102398160): ras-related protein R-Ras [K07829]
* 102399225: Ras-related protein R-Ras [K07829]
* RRAS2 (102395717): ras-related protein R-Ras2 isoform X1 [K07830]
* MRAS (102389830): LOW QUALITY PROTEIN: ras-related protein M-Ras [K07831]
* RHOT1 (102394364): mitochondrial Rho GTPase 1 [K07870; EC 3.6.5.-]
* RHOT2 (102400606): mitochondrial Rho GTPase 2 [K07871; EC 3.6.5.-]
* RAB5A (102409692): ras-related protein Rab-5A [K07887]
* RAB5B (102397928): ras-related protein Rab-5B [K07888]
* RAB5C (102389317): ras-related protein Rab-5C [K07889]
* RAB7A (102392196): ras-related protein Rab-7a [K07897; EC 3.6.5.2]
* 102402085: ras-related protein Rab-7A-like [K07897; EC 3.6.5.2]
* RAB7B (102392361): ras-related protein Rab-7b isoform X2 [K07898]
* HIF1A (102392717): hypoxia-inducible factor 1-alpha isoform X2 [K08268]
* BECN2 (102393899): beclin-2 [K08334]
* BECN1 (102406464): beclin-1 isoform X1 [K08334]
* GABARAPL2 (102399262): gamma-aminobutyric acid receptor-associated protein-like 2 isoform X3 [K08341]
* GABARAPL1 (102409744): gamma-aminobutyric acid receptor-associated protein-like 1 [K08341]
* GABARAP (102409842): GABA(A) receptor-associated protein [K08341]
* UBB (102399013): polyubiquitin-B isoform X1 [K08770]
* UBC (102410559): polyubiquitin-C [K08770]
* EIF2AK3 (102406027): eukaryotic translation initiation factor 2-alpha kinase 3 [K08860; EC 2.7.11.1]
* TFE3 (102404675): transcription factor E3 isoform X1 [K09105]
* FOXO3 (102391543): forkhead box protein O3 [K09408]
* MITF (102399004): microphthalmia-associated transcription factor isoform X4 [K09455]
* FKBP8 (102414000): peptidyl-prolyl cis-trans isomerase FKBP8 isoform X1 [K09574; EC 5.2.1.8]
* MAP1LC3C (102392614): LOW QUALITY PROTEIN: microtubule-associated proteins 1A/1B light chain 3C [K10435]
* MAP1LC3B (102398090): microtubule-associated proteins 1A/1B light chain 3B [K10435]
* MAP1LC3A (123464880): microtubule-associated proteins 1A/1B light chain 3A isoform X2 [K10435]
* HUWE1 (102412420): E3 ubiquitin-protein ligase HUWE1 [K10592; EC 2.3.2.26]
* AMFR (102395936): E3 ubiquitin-protein ligase AMFR [K10636; EC 2.3.2.36]
* TOMM40L (102395055): mitochondrial import receptor subunit TOM40B isoform X2 [K11518]
* TOMM40 (102400802): mitochondrial import receptor subunit TOM40 homolog [K11518]
* USP8 (102398151): ubiquitin carboxyl-terminal hydrolase 8 [K11839; EC 3.4.19.12]
* USP30 (102407061): ubiquitin carboxyl-terminal hydrolase 30 [K11851; EC 3.4.19.12]
* ARIH1 (102411934): ariadne-1 [K11968; EC 2.3.2.31]
* NLRX1 (102407635): NLR family member X1 isoform X3 [K12653]
* VCP (102412192): transitional endoplasmic reticulum ATPase [K13525]
* SQSTM1 (102407430): sequestosome-1 isoform X1 [K14381]
* BNIP3 (102407898): BCL2/adenovirus E1B 19 kDa protein-interacting protein 3 [K15464]
* BNIP3L (102389749): BCL2/adenovirus E1B 19 kDa protein-interacting protein 3-like isoform X1 [K15465]
* BCL2L13 (102400501): Bcl-2-like protein 13 [K15485]
* TFEB (102406322): transcription factor EB isoform X2 [K15590]
* PGAM5 (102403556): serine/threonine-protein phosphatase PGAM5, mitochondrial isoform X1 [K15637; EC 3.1.3.16]
* MUL1 (102399805): E3 ubiquitin-protein ligase MUL1 [K15688; EC 2.3.2.27]
* OPA1 (102398058): optic atrophy protein 1 [K17079; EC 3.6.5.5]
* PHB2 (102391133): prohibitin-2 [K17081]
* E2F1 (123464883): transcription factor E2F1 [K17454]
* TOMM70 (102396370): mitochondrial import receptor subunit TOM70 isoform X1 [K17768]
* 102390631: mitochondrial import receptor subunit TOM20 homolog [K17770]
* 102392514: mitochondrial import receptor subunit TOM20 homolog [K17770]
* 102401181: mitochondrial import receptor subunit TOM20 homolog [K17770]
* TOMM20 (102401795): mitochondrial import receptor subunit TOM20 homolog [K17770]
* 102411469: mitochondrial import receptor subunit TOM20 homolog [K17770]
* 102415244: mitochondrial import receptor subunit TOM20 homolog [K17770]
* TOMM20L (102415961): TOMM20-like protein 1 [K17770]
* 123465346: mitochondrial import receptor subunit TOM20 homolog [K17770]
* TOMM7 (102414094): mitochondrial import receptor subunit TOM7 homolog isoform X3 [K17771]
* MTX1 (102395539): metaxin [K17776]
* MTX3 (102397288): metaxin [K17776]
* MTX2 (102415711): metaxin [K17776]
* ATG9B (102409658): autophagy-related protein 9B isoform X2 [K17907]
* FIS1 (102416483): mitochondrial fission 1 protein [K17969]
* AMBRA1 (102409652): activating molecule in BECN1-regulated autophagy protein 1 isoform X1 [K17985]
* 102390415: FUN14 domain-containing protein 1 [K17986]
* FUNDC1 (102407200): FUN14 domain-containing protein 1 [K17986]
* NBR1 (102401221): next to BRCA1 gene 1 protein isoform X4 [K17987]
* TBC1D17 (102395000): TBC1 domain family member 17 [K19945]
* OPTN (102399817): optineurin isoform X1 [K19946]
* RABGEF1 (102407711): Rab5 GDP/GTP exchange factor [K20131]
* TBC1D15 (102395765): TBC1 domain family member 15 [K20168]
* MON1B (102406460): vacuolar fusion protein MON1 [K20195]
* MON1A (102411473): vacuolar fusion protein MON1 [K20195]
* USP15 (102411018): ubiquitin carboxyl-terminal hydrolase 15 [K21343; EC 3.4.19.12]
* TAX1BP1 (102412407): tax1-binding protein 1 isoform X2 [K21347]
* CALCOCO2 (102397595): calcium-binding and coiled-coil domain-containing protein 2 isoform X1 [K21348]
* MFN1 (102399652): mitofusin-1 isoform X1 [K21356; EC 3.6.5.-]
* ULK1 (102398206): serine/threonine-protein kinase ULK1 isoform X1 [K21357; EC 2.7.11.1]
* CITED2 (102405594): Cbp/p300-interacting transactivator 2 [K21361]
* CCZ1 (102404870): vacuolar fusion protein CCZ1, animal type [K27045]

This pathway is Mitophagy - animal - Bubalus bubalis (water buffalo).
KEGG pathway bbub04137
Class: Cellular Processes > Transport and catabolism
